Tyrosine, Tryptophan, and Phenylalanine Metabolism in Mycobacterium thermoresistibile ATCC 19527
Subsystem of EMBL GEMs Mycobacterium thermoresistibile ATCC 19527, a genome-scale metabolic model of Mycobacterium thermoresistibile ATCC 19527. It holds 20 reactions and 18 genes.
The model file names no subsystems; reactions are grouped by the subsystem or pathway that their identifiers have in BiGG, VMH, KEGG or MetaCyc, so a group may be only a fragment of its pathway.

1. 3-deoxy-D-arabino-heptulosonate 7-phosphate synthetase, EC 2.5.1.54
   D-Erythrose 4-phosphate + H2O + Phosphoenolpyruvate -> 2-Dehydro-3-deoxy-D-arabino-heptonate 7-phosphate + Phosphate  (cytosol)
   Genes: WP_003924747.1 or WP_003928058.1

2. 3-dehydroquinate synthase, EC 4.2.3.4
   2-Dehydro-3-deoxy-D-arabino-heptonate 7-phosphate -> 3-Dehydroquinate + Phosphate  (cytosol)
   Genes: WP_003925460.1

3. 3-dehydroquinate dehydratase, irreversible, EC 4.2.1.10
   3-Dehydroquinate -> 3-Dehydroshikimate + H2O  (cytosol)
   Genes: WP_003925459.1

4. Shikimate dehydrogenase, EC 1.1.1.282
   3-Dehydroshikimate + H+ + NADPH <-> NADP+ + Shikimate  (cytosol)
   Genes: WP_040546712.1

5. Shikimate kinase, EC 2.7.1.71
   ATP + Shikimate -> ADP + H+ + Shikimate 5-phosphate  (cytosol)
   Genes: WP_040546708.1

6. 3-phosphoshikimate 1-carboxyvinyltransferase, EC 2.5.1.19
   Phosphoenolpyruvate + Shikimate 5-phosphate <-> 5-O-(1-Carboxyvinyl)-3-phosphoshikimate + Phosphate  (cytosol)
   Genes: WP_081475611.1

7. Chorismate synthase, EC 4.2.3.5
   5-O-(1-Carboxyvinyl)-3-phosphoshikimate -> Chorismate + Phosphate  (cytosol)
   Genes: WP_003925462.1

8. Anthranilate synthase, EC 4.1.3.27
   Chorismate + L-Glutamine -> Anthranilate + L-Glutamate + H+ + Pyruvate  (cytosol)
   Genes: WP_003923878.1

9. Anthranilate phosphoribosyltransferase, EC 2.4.2.18
   Anthranilate + 5-Phospho-alpha-D-ribose 1-diphosphate -> Diphosphate + N-(5-Phospho-D-ribosyl)anthranilate  (cytosol)
   Genes: WP_081475445.1

10. Phosphoribosylanthranilate isomerase (irreversible), EC 5.3.1.24
   N-(5-Phospho-D-ribosyl)anthranilate -> 1-(2-Carboxyphenylamino)-1-deoxy-D-ribulose 5-phosphate  (cytosol)
   Genes: WP_003923883.1

11. Indole-3-glycerol-phosphate synthase, EC 4.1.1.48
   1-(2-Carboxyphenylamino)-1-deoxy-D-ribulose 5-phosphate + H+ -> C'-(3-Indolyl)-glycerol 3-phosphate + CO2 + H2O  (cytosol)
   Genes: WP_003923876.1

12. Tryptophan synthase (indoleglycerol phosphate), EC 4.2.1.20
   C'-(3-Indolyl)-glycerol 3-phosphate + L-Serine -> Glyceraldehyde 3-phosphate + H2O + L-Tryptophan  (cytosol)
   Genes: WP_003923874.1 and WP_003923875.1

13. Tryptophan synthase (indoleglycerol phosphate), EC 4.2.1.20
   C'-(3-Indolyl)-glycerol 3-phosphate -> Glyceraldehyde 3-phosphate + Indole  (cytosol)
   Genes: WP_003923874.1 and WP_003923875.1

14. Tryptophan synthase (indole), EC 4.2.1.20
   Indole + L-Serine -> H2O + L-Tryptophan  (cytosol)
   Genes: WP_003927615.1 or (WP_003923874.1 and WP_003923875.1)

15. Phenylalanine transaminase, EC 2.6.1.9
   2-Oxoglutarate + L-Phenylalanine <-> L-Glutamate + Phenylpyruvate  (cytosol)
   Genes: WP_040546535.1

16. Tyrosine transaminase, EC 2.6.1.1, 2.6.1.5, 2.6.1.57
   2-Oxoglutarate + L-Tyrosine <-> 3-(4-Hydroxyphenyl)pyruvate + L-Glutamate  (cytosol)
   Genes: WP_040546535.1

17. Chorismate mutase, EC 5.4.99.5
   Chorismate -> Prephenate  (cytosol)

18. Prephenate dehydrogenase, EC 1.3.1.12
   NAD+ + Prephenate -> 3-(4-Hydroxyphenyl)pyruvate + CO2 + NADH  (cytosol)
   Genes: WP_081475481.1

19. Prephenate dehydratase, EC 4.2.1.91
   H+ + Prephenate -> CO2 + H2O + Phenylpyruvate  (cytosol)
   Genes: WP_003924849.1

20. Indole 3 pyruvate decarboxylase, EC 4.1.1.74
   H+ + Indolepyruvate <-> CO2 + Indole 3 acetaldehyde  (cytosol)

Genes: WP_081475445.1, WP_003923878.1, WP_003925462.1, WP_003924747.1, WP_003928058.1, WP_003925460.1, WP_003925459.1, WP_003923876.1, WP_040546535.1, WP_081475481.1, WP_003924849.1, WP_003923883.1, WP_081475611.1, WP_040546712.1, WP_040546708.1, WP_003923874.1, WP_003923875.1, WP_003927615.1